Adenosylcobalamin biosynthesis in Actinokineospora iranica

Class: Cofactor biosynthesis. Proteins placed by automatic annotation (unreviewed entries).

Sub-pathway: cob(II)yrinate a,c-diamide from sirohydrochlorin (anaerobic route)
Step 6 of 10: cobalt-precorrin-5B (C(1))-methyltransferase (EC 2.1.1.195). Genes: cbiD (SAMN05216174_101233, A0A1G6J4R9)
  Co-precorrin-5B + S-adenosyl-L-methionine = Co-precorrin-6A + S-adenosyl-L-homocysteine [RHEA:26285]

Sub-pathway: adenosylcobalamin from cob(II)yrinate a,c-diamide
Step 2 of 7: corrinoid adenosyltransferase (EC 2.5.1.17). Genes: SAMN05216174_102374 (A0A1G6M4Q4)
  2 cob(II)alamin + reduced [electron-transfer flavoprotein] + 2 ATP = 2 adenosylcob(III)alamin + 2 triphosphate + oxidized [electron-transfer flavoprotein] + 3 H(+) [RHEA:28671]
  2 cob(II)yrinate a,c diamide + reduced [electron-transfer flavoprotein] + 2 ATP = 2 adenosylcob(III)yrinate a,c-diamide + 2 triphosphate + oxidized [electron-transfer flavoprotein] + 3 H(+) [RHEA:11528]
Step 5 of 7: adenosylcobinamide-phosphate guanylyltransferase (EC 2.7.7.62); adenosylcobinamide kinase (EC 2.7.1.156). Genes: SAMN05216174_10387 (A0A1G6MYQ8)
  adenosylcob(III)inamide phosphate + GTP + H(+) = adenosylcob(III)inamide-GDP + diphosphate [RHEA:22712]
  adenosylcob(III)inamide + GTP = adenosylcob(III)inamide phosphate + GDP + H(+) [RHEA:15765]
  adenosylcob(III)inamide + ATP = adenosylcob(III)inamide phosphate + ADP + H(+) [RHEA:15769]
Step 7 of 7: adenosylcobinamide-GDP ribazoletransferase (EC 2.7.8.26). Genes: cobS (SAMN05216174_10385, A0A1G6MXV3)
  alpha-ribazole 5'-phosphate + adenosylcob(III)inamide-GDP = adenosylcob(III)alamin 5'-phosphate + GMP + H(+) [RHEA:23560]
  alpha-ribazole + adenosylcob(III)inamide-GDP = adenosylcob(III)alamin + GMP + H(+) [RHEA:16049]

Not placed at a step:
Other members. Genes: SAMN05216174_101209 (A0A1G6J2D4), SAMN05216174_101210 (A0A1G6J2G3), SAMN05216174_101234 (A0A1G6J465), SAMN05216174_101235 (A0A1G6J4M4), SAMN05216174_101232 (A0A1G6J5P9), SAMN05216174_103346 (A0A1G6NG01), cobQ (SAMN05216174_103333, A0A1G6NGG2), SAMN05216174_103345 (A0A1G6NHW3), cobD (SAMN05216174_10670, A0A1G6R056)
